One subsystem of AGORA2 Salmonella enterica subsp enterica serovar Agona str 01 O 05, a genome-scale metabolic model of Salmonella enterica subsp enterica serovar Agona str 01 O 05, version 2.01: 20 reactions and 31 genes.

- 3,4-Dihydroxymandelaldehyde + H+ + NADH <-> 3,4-Dihydroxyphenylethyleneglycol + NAD+ in the cytosol. 3, 4-Dihydroxyphenylethyleneglycol:NAD+ Oxidoreductase (EC 1.1.1.1), encoded by SA01_RS17085 or SA01_RS18005 or WP_000864936.1 or WP_000152567.1 or SA01_RS25705. Rhea 31150; KEGG R04880; MetaNetX MNXR94833.
- L-dopa + H+ -> CO2 + Dopamine in the cytosol. 3-Hydroxy-L-Tyrosine Carboxy-Lyase (EC 4.1.1.28), encoded by WP_001005548.1 or SA01_RS21570. MetaNetX MNXR94896.
- 3-Hydroxyphenylacetate + H+ + NADH + O2 -> (3,4-dihydroxyphenyl)acetate + H2O + NAD+ in the cytosol. 3-Hydroxyphenylacetate,NADH:oxygen oxidoreductase (3-hydroxylating) (EC 1.14.13.3), encoded by SA01_RS19190. MetaNetX MNXR15304.
- (3,4-dihydroxyphenyl)acetate + O2 -> 5-Carboxymethyl-2-hydroxymuconate semialdehyde + H+ in the cytosol. 3,4-dihydroxyphenylacetate 2,3-dioxygenase (EC 1.13.11.15), encoded by (SA01_RS19210 or WP_000516978.1) or (SA01_RS19210 or WP_000516978.1). MetaNetX MNXR56777.
- 5-Carboxymethyl-2-hydroxymuconate semialdehyde + H2O + NAD+ -> 5-Carboxymethyl-2-hydroxymuconate + 2 H+ + NADH in the cytosol. 4 carboxy 2 hydroxymuconate 6 semialdehyde dehydrogenase (EC 1.1.1.312), encoded by WP_000723524.1 or SA01_RS19205. MetaNetX MNXR56603.
- 5-Carboxymethyl-2-hydroxymuconate <-> 5-Carboxy-2-oxohept-3-enedioate in the cytosol. 5 carboxymethyl 2 hydroxymuconate delta isomerase (EC 5.3.3.10), encoded by SA01_RS19215. MetaNetX MNXR81415.
- 5-Carboxy-2-oxohept-3-enedioate + H+ -> 2-Hydroxyhepta-2-4-dienedioate + CO2 in the cytosol. 5 carboxy 2 oxohept 3 enedioate decarboxylation (EC 4.1.1.68), encoded by SA01_RS19200. MetaNetX MNXR85217.
- 2-Hydroxyhepta-2-4-dienedioate <-> 2-Oxohept-3-ene-1,7-dioate in the cytosol. 2-hydroxyhepta-2,4-diene-1,7-dioate isomerase (EC 4.1.1.68), encoded by SA01_RS19200 or WP_000679210.1. MetaNetX MNXR85184.
- 2-Oxohept-3-ene-1,7-dioate + H2O -> 2,4-Dihydroxyhept-2-enedioate in the cytosol. 2-oxo-hept-3-ene-1,7-dioate hydratase (EC 4.2.1.-), encoded by SA01_RS19220 or WP_000884794.1. MetaNetX MNXR83522.
- 2,4-Dihydroxyhept-2-enedioate -> Pyruvate + Succinic semialdehyde in the cytosol. 2,4-dihydroxyhept-2-ene-1,7-dioic acid aldolase (EC 4.1.2.52), encoded by SA01_RS19225. MetaNetX MNXR59271.
- 2,5-dihydroxybenzoate + O2 <-> H+ + Maleylpyruvate in the cytosol. Gentisate:oxygen 1,2-oxidoreductase (decyclizing), encoded by WP_001289857.1 or SA01_RS27150.
- Maleylpyruvate <-> 3-Fumarylpyruvate in the cytosol. 3-Maleylpyruvate cis-trans-isomerase, encoded by WP_000861341.1 or WP_000969432.1.
- NAD+ + Prephenate -> 3-(4-hydroxyphenyl)pyruvate + CO2 + NADH in the cytosol. prephenate dehydrogenase (EC 1.3.1.12), encoded by SA01_RS15560. MetaNetX MNXR4402.
- 2 3-(4-hydroxyphenyl)pyruvate + O2 -> 2 4-hydroxyphenylacetate + 2 CO2 in the cytosol. 4-Hydroxyphenylpyruvate:oxygen oxidoreductase (decarboxylating), encoded by WP_000815324.1.
- 4-hydroxyphenylacetate + H+ + NADH + O2 -> (3,4-dihydroxyphenyl)acetate + H2O + NAD+ in the cytosol. 4-hydroxyphenylacetate,nadh[c]:oxygen oxidoreductase (3-hydroxylating) (EC 1.14.13.3), encoded by SA01_RS19190. MetaNetX MNXR72011.
- 2-Oxoglutarate + L-tyrosine <-> 3-(4-hydroxyphenyl)pyruvate + L-glutamate in the cytosol. Tyrosine Transaminase (EC 2.6.1.1, 2.6.1.5, 2.6.1.57, 2.6.1.9), encoded by (WP_000462653.1 or SA01_RS18965) or SA01_RS14620 or ((SA01_RS20540 or WP_000102715.1) and unknown gene). KEGG R00734; MetaNetX MNXR105000.
- NADP+ + Prephenate -> 3-(4-hydroxyphenyl)pyruvate + CO2 + NADPH in the cytosol. PrephenateNADP+ oxidoreductase(decarboxylating) (EC 1.3.1.13), encoded by SA01_RS15560. MetaNetX MNXR4403.
- ATP + H+ + Protein tyrosine <-> Protein Tyrosine Phosphate + ADP in the cytosol. ATP:[protein]-L-tyrosine O-phosphotransferase (receptor-type), encoded by WP_001145339.1.
- H+ + L-tyrosine -> CO2 + Tyramine in the cytosol. L-Tyrosine Carboxy-Lyase (EC 4.1.1.25, 4.1.1.28), encoded by SA01_RS21570 or WP_001005548.1. KEGG R00736; MetaNetX MNXR104990.
- S-Adenosyl-L-methionine + Tyramine -> N-methyltyraminium + S-Adenosyl-L-homocysteine + H+ in the cytosol. Catechol O-Methyltransferase (EC 2.1.1.6), encoded by SA01_RS20750. MetaNetX MNXR7608.

Subsystem: Tyrosine metabolism